Organism: Candidatus Vallotia cooleyia, genome GCF_020541305.1 (Betaproteobacteria); 33 of 33 orthologous groups of one pathway present.

- RplA, Ribosomal protein L1 (COG0081): GJV44_RS00240 (WP_226806521.1, 231 aa)
- RplB, Ribosomal protein L2 (COG0090): GJV44_RS00310 (WP_226806534.1, 275 aa)
- RplC, Ribosomal protein L3 (COG0087): GJV44_RS00295 (WP_226806531.1, 218 aa)
- RplD, Ribosomal protein L4 (COG0088): GJV44_RS00300 (WP_226806532.1, 206 aa)
- RplE, Ribosomal protein L5 (COG0094): GJV44_RS00355 (WP_226806543.1, 180 aa)
- RplF, Ribosomal protein L6P/L9E (COG0097): GJV44_RS00370 (WP_226806547.1, 177 aa)
- RplI, Ribosomal protein L9 (COG0359): GJV44_RS00760 (WP_226806622.1, 150 aa)
- RplJ, Ribosomal protein L10 (COG0244): GJV44_RS00245 (WP_226806522.1, 165 aa)
- RplK, Ribosomal protein L11 (COG0080): GJV44_RS00235 (WP_226806520.1, 143 aa)
- RplL, Ribosomal protein L7/L12 (COG0222): GJV44_RS00250 (WP_226806523.1, 125 aa)
- RplM, Ribosomal protein L13 (COG0102): GJV44_RS03710 (WP_226806394.1, 142 aa)
- RplN, Ribosomal protein L14 (COG0093): GJV44_RS00345 (WP_226806541.1, 122 aa)
- RplO, Ribosomal protein L15 (COG0200): GJV44_RS00390 (WP_226806552.1, 144 aa)
- RplP, Ribosomal protein L16/L10AE (COG0197): GJV44_RS00330 (WP_226806538.1, 143 aa)
- RplQ, Ribosomal protein L17 (COG0203): GJV44_RS00430 (WP_226806560.1, 134 aa)
- RplR, Ribosomal protein L18 (COG0256): GJV44_RS00375 (WP_226806549.1, 121 aa)
- RplS, Ribosomal protein L19 (COG0335): GJV44_RS01405 (WP_226806721.1, 127 aa)
- RplT, Ribosomal protein L20 (COG0292): GJV44_RS00980 (WP_226806658.1, 119 aa)
- RplU, Ribosomal protein L21 (COG0261): GJV44_RS02130 (WP_226806056.1, 103 aa)
- RplV, Ribosomal protein L22 (COG0091): GJV44_RS00320 (WP_226806536.1, 109 aa)
- RplW, Ribosomal protein L23 (COG0089): GJV44_RS00305 (WP_226806533.1, 104 aa)
- RplX, Ribosomal protein L24 (COG0198): GJV44_RS00350 (WP_226806542.1, 103 aa)
- RplY, Ribosomal protein L25 (general stress protein Ctc) (COG1825): GJV44_RS03845 (WP_226806411.1, 205 aa)
- RpmA, Ribosomal protein L27 (COG0211): GJV44_RS02125 (WP_226806054.1, 86 aa)
- RpmB, Ribosomal protein L28 (COG0227): GJV44_RS01710 (WP_226806769.1, 82 aa)
- RpmC, Ribosomal protein L29 (COG0255): GJV44_RS00335 (WP_226806539.1, 64 aa)
- RpmD, Ribosomal protein L30/L7E (COG1841): GJV44_RS00385 (WP_226806551.1, 60 aa)
- RpmE, Ribosomal protein L31 (COG0254): GJV44_RS00910 (WP_226806650.1, 88 aa)
- RpmF, Ribosomal protein L32 (COG0333): GJV44_RS01330 (WP_226806708.1, 59 aa)
- RpmG, Ribosomal protein L33 (COG0267): GJV44_RS01715 (WP_226806770.1, 55 aa)
- RpmH, Ribosomal protein L34 (COG0230): GJV44_RS04300 (WP_226806485.1, 44 aa)
- RpmI, Ribosomal protein L35 (COG0291): GJV44_RS00985 (WP_226806849.1, 65 aa)
- RpmJ, Ribosomal protein L36 (COG0257): GJV44_RS00405 (WP_226806555.1, 38 aa)

Pathway or system: Ribosome 50S subunit.
